Pathway: Sphingolipid metabolism - Aeropyrum pernix
KEGG pathway ape00600
Organism: Aeropyrum pernix (Prokaryotes > Archaea > Thermoproteota > Aeropyrum)
The steps and any description are KEGG's general ones. This genome's genes are matched to them by orthology.
Class: Metabolism > Lipid metabolism

[Reactions]
- Sphingosine 1-phosphate => Ethanolamine phosphate. Sphingosine 1-phosphate <=> Ethanolamine phosphate + Hexadecenal (R06516, EC 4.1.2.27). Catalysed by sphinganine-1-phosphate aldolase: APE_0020.1, APE_2267.1.
- Sphinganine 1-phosphate => Ethanolamine phosphate. Sphinganine 1-phosphate <=> Ethanolamine phosphate + Hexadecanal (R02464, EC 4.1.2.27). Catalysed by sphinganine-1-phosphate aldolase: APE_0020.1, APE_2267.1.
